Menaquinone biosynthesis in Acidobacterium capsulatum ATCC 51196

Genome GCF_000022565.1 (Acidobacteriota); 7 of 12 orthologous groups present.

- MenH, 2-succinyl-6-hydroxy-2,4-cyclohexadiene-1-carboxylate synthase (COG0596; EC 4.2.99.20): ACP_RS01090 (WP_012680623.1, 267 aa), ACP_RS02165 (WP_012680838.1, 293 aa), ACP_RS06790 (WP_015896553.1, 477 aa), ACP_RS07995 (WP_015896789.1, 305 aa)
- MenE/FadK, O-succinylbenzoic acid-CoA ligase (COG0318; EC 6.2.1.26): ACP_RS05500 (WP_202944492.1, 1315 aa)
- FadM, 1,4-dihydroxy-2-naphthoyl-CoA hydrolase (COG0824; EC 3.1.2.28): ACP_RS13500 (WP_041840322.1, 146 aa), ACP_RS18520 (WP_238525626.1, 115 aa)
- MqnA, Chorismate dehydratase (COG1427; EC 4.2.1.151): ACP_RS16335 (WP_148215194.1, 286 aa)
- Add, 6-amino-6-deoxyfutalosine deaminase (COG1816; EC 3.5.4.40): ACP_RS09410 (WP_148215110.1, 520 aa), ACP_RS09650 (WP_041839465.1, 346 aa)
- MtnN, Futalosine hydrolase (COG0775; EC 3.2.2.26): ACP_RS03910 (WP_015895985.1, 235 aa)
- MqnD, 1,4-dihydroxy-6-naphtoate synthase (COG2107; EC 4.1.-.-): ACP_RS00685 (WP_012680541.1, 289 aa)
Not found in this genome: MenF (COG1169), MenD (COG1165), MenC (COG1441), MenB (COG0447), MenA (COG1575)
